MapMan bin: Cell cycle organisation > DNA replication > preinitiation > DNA topoisomerase (TOP2)
Species: Micromonas commoda
Database: MapMan bin assignment (PLAZA 5.0)
Identifier: 13.2.1.6
Parent bin: Cell cycle organisation > DNA replication > preinitiation

Genes assigned to this bin (1):
- MCO05G739
